Purine nucleoside salvage in Pogonomyrmex barbatus

Class: Purine metabolism. Proteins placed by automatic annotation (unreviewed entries).

Member: purine-nucleoside phosphorylase (EC 2.4.2.1). Genes: LOC105422430 (A0A6I9VR82)
  inosine + phosphate = alpha-D-ribose 1-phosphate + hypoxanthine [RHEA:27646]
  guanosine + phosphate = alpha-D-ribose 1-phosphate + guanine [RHEA:13233]
  2'-deoxyinosine + phosphate = 2-deoxy-alpha-D-ribose 1-phosphate + hypoxanthine [RHEA:27750]
  2'-deoxyguanosine + phosphate = 2-deoxy-alpha-D-ribose 1-phosphate + guanine [RHEA:27738]
